7,8-dihydroneopterin triphosphate biosynthesis in Pediococcus claussenii ATCC BAA-344

Class: Cofactor biosynthesis. Proteins placed by automatic annotation (unreviewed entries).

Sub-pathway: 7,8-dihydroneopterin triphosphate from GTP
Step 1 of 1: GTP cyclohydrolase I (EC 3.5.4.16). Genes: folE (PECL_1086, G8PDL5)
  GTP + H2O = 7,8-dihydroneopterin 3'-triphosphate + formate + H(+) [RHEA:17473]
